A KEGG organism pathway
Organism: Pelecanus crispus (Dalmatian pelican) (Eukaryotes > Animals > Birds > other Neoaves)
The steps and any description are KEGG's general ones. This genome's genes are matched to them by orthology.

## Interactions and regulation (reference wiring, genes placed by orthology)
* Key: -> activation, -| inhibition, => induced expression, =| repressed expression, --- binding, -+- dissociation, ..> indirect effect, -/- lost interaction, ... state change.
* CLDN18 group (CLDN18, CLDN20, CLDN2, CLDN15, CLDN1, CLDN11, CLDN14, CLDN16, CLDN10, CLDN12, CLDN19, CLDN34, 104027867 [CLDN], 104035494 [CLDN], 104035495 [CLDN], 104035635 [CLDN], 104036679 [CLDN], 104036681 [CLDN], 104038065 [CLDN]) --- CLDN18 group
* CD80 -> CD28; CTLA4; CD274
* CD86 -> CD28; CTLA4
* ICOSLG -> ICOS; CD28; CTLA4
* VSIR -> IGSF11
* CD274 -> CD80
* 104025148 [MHC1] -> CD8A/CD8B
* JAM2 --- JAM2; JAM3
* JAM3 --- JAM2; JAM3
* CDH5 --- CDH5
* JAM3 --- ITGB2
* CDH2 -> CDH2
* NCAM2/NCAM1/104039139 [NCAM] --- NCAM2/NCAM1/104039139 [NCAM]
* CNTN2 --- CNTN2
* NECTIN1 -> NECTIN1
* 104030883 [MHC2]/104036002 [MHC2] -> CD4
* CD274 -> PDCD1
* CD40 --- CD40LG
* PECAM1 --- PECAM1
* ITGB1 -> VCAM1
* VCAM1 --- ITGA4
* JAM2 --- the complex of ITGB1 + ITGA4
* the complex of ITGB1 + ITGA4 -> VCAM1
* LRRC4C -> NTNG1
* CDH2 --- CDH2
* PDCD1LG2 -> PDCD1
* CD40LG -> CD40
* CD28 -> CD80
* JAM3 --- ITGB2
* SELP --- SELPLG
* SELPLG -> SELP
* MADCAM1 --- ITGA4
* PTPRS --- SLITRK1 group (SLITRK1, SLITRK2, SLITRK4, SLITRK5, SLITRK6)
* ITGB2 -> CD226
* PECAM1 -> PECAM1
* NCAM2/NCAM1/104039139 [NCAM] -> NCAM2/NCAM1/104039139 [NCAM]
* CADM3/104030176 [CADM3] --- CADM3/104030176 [CADM3]
* CNTN2 --- CNTN2
* CNTN2 --- CNTN2

## Genes
* CD2 (104030059): T-cell surface antigen CD2 [K06449]
* VSIR (104027055): platelet receptor Gi24 [K23268]
* IGSF11 (104029815): immunoglobulin superfamily member 11 [K06791]
* CD80 (104029713): T-lymphocyte activation antigen CD80 [K05412]
* CD274 (104027576): programmed cell death 1 ligand 1 [K06745]
* CD28 (104036256): T-cell-specific surface glycoprotein CD28 [K06470]
* CD86 (104026579): T-lymphocyte activation antigen CD86-like [K05413]
* CTLA4 (104029243): cytotoxic T-lymphocyte protein 4 [K06538]
* ICOSLG (104027313): ICOS ligand-like [K06710]
* ICOS (104024042): inducible T-cell costimulator-like [K06713]
* 104030883: HLA class II histocompatibility antigen, DM beta chain-like [K06752]
* 104036002: LOW QUALITY PROTEIN: HLA class II histocompatibility antigen, DRB1-4 beta chain-like [K06752]
* CD4 (104038311): T-cell surface glycoprotein CD4-like [K06454]
* 104025148: class I histocompatibility antigen, F10 alpha chain-like [K06751]
* CD8A (104038300): T-cell surface glycoprotein CD8 alpha chain [K06458]
* CD8B (104036291): T-cell surface glycoprotein CD8 beta chain [K06459]
* PDCD1LG2 (104026572): programmed cell death 1 ligand 2 [K06708]
* CD276 (104025520): CD276 antigen [K06746]
* VTCN1 (104028463): V-set domain-containing T-cell activation inhibitor 1-like [K06747]
* PDCD1 (104035256): programmed cell death protein 1 [K06744]
* CD40 (104030185): tumor necrosis factor receptor superfamily member 5-like [K03160]
* CD40LG (104035704): CD40 ligand [K03161]
* ALCAM (104033520): CD166 antigen [K06547]
* CD226 (104033856): CD226 antigen [K06567]
* ITGB2 (104028934): integrin beta-2 [K06464]
* PTPRC (104038586): receptor-type tyrosine-protein phosphatase C [K06478; EC 3.1.3.48]
* 104027867: claudin-16-like [K06087]
* CLDN18 (104030756): claudin-18 isoform X1 [K06087]
* CLDN20 (104031759): claudin-20 [K06087]
* CLDN2 (104032444): claudin-2 [K06087]
* CLDN15 (104032555): claudin-15 [K06087]
* CLDN1 (104032581): claudin-1 [K06087]
* CLDN11 (104032749): claudin-11 [K06087]
* CLDN14 (104033262): claudin-14 [K06087]
* CLDN16 (104033425): claudin-16 [K06087]
* CLDN10 (104034667): claudin-10 [K06087]
* 104035494: claudin-8-like [K06087]
* 104035495: claudin-8-like [K06087]
* 104035635: claudin-4-like [K06087]
* CLDN12 (104035713): claudin-12 [K06087]
* CLDN11 (104036241): claudin-11 [K06087]
* CLDN19 (104036416): claudin-19 [K06087]
* 104036679: claudin-22-like [K06087]
* 104036681: claudin-22-like [K06087]
* 104038065: LOW QUALITY PROTEIN: claudin-3-like [K06087]
* CLDN34 (104038568): claudin-4 [K06087]
* JAM2 (104025572): junctional adhesion molecule B [K06735]
* JAM3 (104028134): junctional adhesion molecule C [K06785]
* CDH5 (104027338): cadherin-5 [K06533]
* PECAM1 (104031869): platelet endothelial cell adhesion molecule-like [K06471]
* SELPLG (104036054): P-selectin glycoprotein ligand 1 [K06544]
* SELP (104028994): P-selectin [K06496]
* ITGA4 (104035321): integrin alpha-4 [K06483]
* ITGB1 (104037104): integrin beta-1 [K05719]
* VCAM1 (104025586): vascular cell adhesion protein 1-like [K06527]
* MADCAM1 (104027120): mucosal addressin cell adhesion molecule 1 [K06779]
* CD34 (104036750): hematopoietic progenitor cell antigen CD34 [K06474]
* GLG1 (104037618): Golgi apparatus protein 1 [K06816]
* CXADR (104030743): coxsackievirus and adenovirus receptor [K06788]
* NECTIN1 (104028094): nectin-1 [K06081]
* CDH2 (104027434): cadherin-2 [K06736]
* NCAM2 (104031745): neural cell adhesion molecule 2 [K06491]
* NCAM1 (104036888): neural cell adhesion molecule 1 [K06491]
* 104039139: neural cell adhesion molecule 1-like [K06491]
* NTNG1 (104028751): LOW QUALITY PROTEIN: netrin-G1 [K07522]
* LRRC4C (104029402): leucine-rich repeat-containing protein 4C [K07523]
* LRRC4 (104039112): leucine-rich repeat-containing protein 4 [K16351]
* PTPRF (104035807): receptor-type tyrosine-protein phosphatase F [K05695; EC 3.1.3.48]
* SDC1 (104034649): syndecan-1 [K06257]
* SDC2 (104032057): syndecan-2 [K16336]
* SDC3 (104034279): syndecan-3 [K16337]
* SDC4 (104029760): syndecan-4-like [K16338]
* ITGAV (104037829): LOW QUALITY PROTEIN: integrin alpha-V-like [K06487]
* ITGB8 (104036478): integrin beta-8 [K06591]
* NLGN3 (104033319): neuroligin-3 isoform X1 [K07378]
* NLGN1 (104034085): neuroligin-1 [K07378]
* PTPRS (104036788): LOW QUALITY PROTEIN: receptor-type tyrosine-protein phosphatase S-like [K06778; EC 3.1.3.48]
* SLITRK1 (104023769): SLIT and NTRK-like protein 1 [K25832]
* SLITRK2 (104029387): LOW QUALITY PROTEIN: SLIT and NTRK-like protein 2 [K25833]
* SLITRK4 (104031829): SLIT and NTRK-like protein 4 [K25835]
* SLITRK5 (104030304): SLIT and NTRK-like protein 5 [K25836]
* SLITRK6 (104030156): SLIT and NTRK-like protein 6 [K25837]
* SLITRK3 (104034739): LOW QUALITY PROTEIN: SLIT and NTRK-like protein 3 [K25834]
* 104030176: cell adhesion molecule 3-like [K06780]
* CADM3 (104033660): cell adhesion molecule 3-like [K06780]
* NRCAM (104034612): neuronal cell adhesion molecule [K06756]
* CNTN2 (104031720): contactin-2 [K06760]
* NFASC (104031390): neurofascin [K06757]
* VCAN (104033690): versican core protein-like [K06793]
* ITGA6 (104027237): integrin alpha-6 [K06485]
* NEO1 (104032473): neogenin [K06766]

This pathway is Cell adhesion molecules - Pelecanus crispus (Dalmatian pelican).
KEGG pathway pcri04514
Class: Environmental Information Processing > Signaling molecules and interaction
